Ureaplasma parvum hebnu3h07
===========================

Carbohydrate-active enzymes of this genome, by CAZy family (locus or protein name [GenBank protein]).
Taxonomy ID: 134821
Lineage: cellular organisms; Bacteria; Bacillati; Mycoplasmatota; Mycoplasmoidales; Mycoplasmoidaceae; Ureaplasma
GlycosylTransferases (GT) in 1 proteins

GT2 (1): CEG40_02910 [ASD29055.1]